Organism: Spirochaeta isovalerica. Proteins placed by automatic annotation (unreviewed entries).

Member: glucuronate isomerase (EC 5.3.1.12). Genes: uxaC (HNR50_000962, A0A841R8P4)
  D-glucuronate = D-fructuronate [RHEA:13049]
  aldehydo-D-galacturonate = keto-D-tagaturonate [RHEA:27702]
Member: mannonate dehydratase (EC 4.2.1.8). Genes: uxuA (HNR50_002912, A0A841REH1)
  D-mannonate = 2-dehydro-3-deoxy-D-gluconate + H2O [RHEA:20097]

Pathway: pentose and glucuronate interconversion (carbohydrate metabolism) in Spirochaeta isovalerica.
